Organism: Sphingomonas xanthus. Proteins placed by automatic annotation (unreviewed entries).

Sub-pathway: L-tryptophan from chorismate
Step 2 of 5: anthranilate phosphoribosyltransferase (EC 2.4.2.18). Genes: trpD (FMM02_08200, A0A516IUR7)
  N-(5-phospho-beta-D-ribosyl)anthranilate + diphosphate = 5-phospho-alpha-D-ribose 1-diphosphate + anthranilate [RHEA:11768]
Step 4 of 5: indole-3-glycerol-phosphate synthase (EC 4.1.1.48); phosphoribosylanthranilate isomerase (EC 5.3.1.24). Genes: trpCF (FMM02_08205, A0A516ISS5)
  1-(2-carboxyphenylamino)-1-deoxy-D-ribulose 5-phosphate + H(+) = (1S,2R)-1-C-(indol-3-yl)glycerol 3-phosphate + CO2 + H2O [RHEA:23476]
  N-(5-phospho-beta-D-ribosyl)anthranilate = 1-(2-carboxyphenylamino)-1-deoxy-D-ribulose 5-phosphate [RHEA:21540]
Step 5 of 5: tryptophan synthase (EC 4.2.1.20). Genes: trpB (FMM02_08210, A0A516ISP8), trpA (FMM02_08215, A0A516ISV2)
  (1S,2R)-1-C-(indol-3-yl)glycerol 3-phosphate + L-serine = D-glyceraldehyde 3-phosphate + L-tryptophan + H2O [RHEA:10532]

Pathway: L-tryptophan biosynthesis (amino-acid biosynthesis) in Sphingomonas xanthus.
